(R)-pantothenate biosynthesis in Sphingomonas hengshuiensis

Class: Cofactor biosynthesis. Proteins placed by automatic annotation (unreviewed entries).

Sub-pathway: (R)-pantoate from 3-methyl-2-oxobutanoate
Step 1 of 2: 3-methyl-2-oxobutanoate hydroxymethyltransferase (EC 2.1.2.11). Genes: panB (TS85_14715, A0A7U4J9L9)
  (6R)-5,10-methylene-5,6,7,8-tetrahydrofolate + 3-methyl-2-oxobutanoate + H2O = 2-dehydropantoate + (6S)-5,6,7,8-tetrahydrofolate [RHEA:11824]
Step 2 of 2: 2-dehydropantoate 2-reductase (EC 1.1.1.169). Genes: TS85_21685 (A0A7U4JBM6), TS85_10565 (A0A7U4LF56)
  (R)-pantoate + NADP(+) = 2-dehydropantoate + NADPH + H(+) [RHEA:16233]

Sub-pathway: (R)-pantothenate from (R)-pantoate and beta-alanine
Step 1 of 1: pantoate--beta-alanine ligase (AMP-forming) (EC 6.3.2.1). Genes: panC (TS85_21865, A0A7U4JBQ1)
  (R)-pantoate + beta-alanine + ATP = (R)-pantothenate + AMP + diphosphate + H(+) [RHEA:10912]
